KN541992.1_FG001 targets
Oryza longistaminata, PlantRegMap

Method: promoter scan with the factor's binding motif, no further support

Genes with the motif in their promoter (564):
AMDW01015082.1_FG001, AMDW01027128.1_FG001, AMDW01033884.1_FG001, AMDW01034680.1_FG001, AMDW01034992.1_FG001, AMDW01035062.1_FG001, AMDW01035961.1_FG001, AMDW01038863.1_FG001, AMDW01039307.1_FG001, AMDW01039803.1_FG001, AMDW01040421.1_FG001, AMDW01040486.1_FG001, AMDW01040672.1_FG001, AMDW01064654.1_FG001, AMDW01108086.1_FG001, KN538681.1_FG100, KN538681.1_FG132, KN538682.1_FG279, KN538683.1_FG034, KN538683.1_FG074, KN538684.1_FG060, KN538685.1_FG008, KN538685.1_FG142, KN538686.1_FG001, KN538686.1_FG015,
KN538687.1_FG141, KN538687.1_FG204, KN538690.1_FG047, KN538691.1_FG149, KN538692.1_FG011, KN538692.1_FG061, KN538696.1_FG016, KN538696.1_FG087, KN538696.1_FG118, KN538696.1_FG126, KN538697.1_FG004, KN538697.1_FG048, KN538699.1_FG075, KN538701.1_FG008, KN538702.1_FG013, KN538704.1_FG058, KN538705.1_FG053, KN538708.1_FG005, KN538708.1_FG006, KN538708.1_FG091, KN538709.1_FG018, KN538710.1_FG010, KN538711.1_FG050, KN538713.1_FG089, KN538713.1_FG105,
KN538716.1_FG066, KN538718.1_FG001, KN538718.1_FG104, KN538718.1_FG106, KN538719.1_FG083, KN538724.1_FG047, KN538724.1_FG049, KN538725.1_FG009, KN538725.1_FG103, KN538726.1_FG045, KN538736.1_FG060, KN538738.1_FG032, KN538738.1_FG035, KN538739.1_FG014, KN538741.1_FG011, KN538745.1_FG004, KN538747.1_FG030, KN538753.1_FG001, KN538756.1_FG064, KN538757.1_FG010, KN538758.1_FG020, KN538759.1_FG033, KN538764.1_FG040, KN538765.1_FG042, KN538766.1_FG043,
KN538767.1_FG028, KN538770.1_FG037, KN538770.1_FG044, KN538771.1_FG016, KN538774.1_FG011, KN538774.1_FG020, KN538774.1_FG044, KN538781.1_FG011, KN538781.1_FG017, KN538784.1_FG002, KN538787.1_FG010, KN538793.1_FG010, KN538793.1_FG036, KN538794.1_FG036, KN538795.1_FG006, KN538796.1_FG033, KN538797.1_FG042, KN538805.1_FG011, KN538807.1_FG007, KN538807.1_FG049, KN538809.1_FG002, KN538809.1_FG004, KN538810.1_FG005, KN538813.1_FG048, KN538814.1_FG048,
KN538815.1_FG004, KN538816.1_FG008, KN538819.1_FG029, KN538819.1_FG047, KN538821.1_FG040, KN538823.1_FG036, KN538828.1_FG003, KN538830.1_FG001, KN538830.1_FG009, KN538830.1_FG039, KN538830.1_FG040, KN538832.1_FG006, KN538832.1_FG009, KN538832.1_FG012, KN538833.1_FG064, KN538835.1_FG030, KN538842.1_FG018, KN538844.1_FG020, KN538852.1_FG006, KN538853.1_FG007, KN538853.1_FG029, KN538854.1_FG027, KN538856.1_FG034, KN538858.1_FG008, KN538859.1_FG040,
KN538862.1_FG042, KN538863.1_FG032, KN538864.1_FG033, KN538866.1_FG006, KN538867.1_FG018, KN538869.1_FG046, KN538877.1_FG001, KN538881.1_FG029, KN538885.1_FG001, KN538885.1_FG009, KN538885.1_FG018, KN538889.1_FG016, KN538890.1_FG004, KN538891.1_FG015, KN538893.1_FG001, KN538894.1_FG004, KN538894.1_FG013, KN538895.1_FG037, KN538897.1_FG019, KN538897.1_FG022, KN538901.1_FG006, KN538901.1_FG030, KN538904.1_FG013, KN538904.1_FG016, KN538905.1_FG019,
KN538913.1_FG009, KN538914.1_FG019, KN538915.1_FG018, KN538916.1_FG003, KN538919.1_FG005, KN538919.1_FG013, KN538919.1_FG016, KN538919.1_FG026, KN538921.1_FG012, KN538928.1_FG024, KN538929.1_FG015, KN538931.1_FG008, KN538932.1_FG001, KN538932.1_FG002, KN538934.1_FG008, KN538935.1_FG010, KN538936.1_FG009, KN538942.1_FG016, KN538945.1_FG003, KN538946.1_FG004, KN538946.1_FG005, KN538946.1_FG007, KN538946.1_FG012, KN538946.1_FG018, KN538947.1_FG002,
KN538953.1_FG010, KN538958.1_FG011, KN538961.1_FG008, KN538962.1_FG006, KN538963.1_FG014, KN538967.1_FG013, KN538968.1_FG007, KN538974.1_FG001, KN538979.1_FG011, KN538982.1_FG006, KN538988.1_FG015, KN538989.1_FG005, KN538991.1_FG006, KN538993.1_FG005, KN538997.1_FG006, KN538997.1_FG009, KN538998.1_FG001, KN538998.1_FG007, KN538999.1_FG003, KN539001.1_FG004, KN539011.1_FG011, KN539014.1_FG007, KN539015.1_FG017, KN539023.1_FG005, KN539031.1_FG004,
KN539033.1_FG008, KN539036.1_FG004, KN539038.1_FG007, KN539044.1_FG012, KN539047.1_FG001, KN539050.1_FG008, KN539050.1_FG009, KN539051.1_FG007, KN539053.1_FG004, KN539055.1_FG003, KN539055.1_FG006, KN539055.1_FG012, KN539057.1_FG011, KN539061.1_FG016, KN539063.1_FG011, KN539064.1_FG004, KN539067.1_FG005, KN539075.1_FG011, KN539082.1_FG017, KN539086.1_FG022, KN539089.1_FG010, KN539089.1_FG012, KN539090.1_FG012, KN539091.1_FG006, KN539095.1_FG005,
KN539096.1_FG009, KN539100.1_FG017, KN539103.1_FG012, KN539123.1_FG008, KN539130.1_FG006, KN539135.1_FG015, KN539141.1_FG004, KN539141.1_FG006, KN539143.1_FG006, KN539144.1_FG003, KN539146.1_FG004, KN539147.1_FG008, KN539148.1_FG003, KN539158.1_FG012, KN539165.1_FG006, KN539165.1_FG014, KN539176.1_FG017, KN539177.1_FG013, KN539179.1_FG009, KN539183.1_FG012, KN539185.1_FG008, KN539186.1_FG007, KN539188.1_FG006, KN539197.1_FG001, KN539197.1_FG007,
KN539198.1_FG008, KN539202.1_FG008, KN539217.1_FG008, KN539219.1_FG008, KN539227.1_FG004, KN539228.1_FG005, KN539228.1_FG006, KN539232.1_FG004, KN539232.1_FG005, KN539233.1_FG005, KN539241.1_FG005, KN539243.1_FG001, KN539243.1_FG007, KN539247.1_FG002, KN539248.1_FG011, KN539252.1_FG012, KN539260.1_FG003, KN539261.1_FG013, KN539264.1_FG009, KN539270.1_FG009, KN539274.1_FG014, KN539274.1_FG020, KN539275.1_FG004, KN539276.1_FG009, KN539277.1_FG009,
KN539277.1_FG015, KN539279.1_FG006, KN539283.1_FG010, KN539292.1_FG005, KN539298.1_FG007, KN539304.1_FG002, KN539304.1_FG009, KN539314.1_FG003, KN539325.1_FG005, KN539325.1_FG007, KN539341.1_FG004, KN539346.1_FG004, KN539354.1_FG004, KN539364.1_FG004, KN539374.1_FG010, KN539374.1_FG012, KN539375.1_FG010, KN539377.1_FG001, KN539384.1_FG004, KN539386.1_FG004, KN539394.1_FG004, KN539396.1_FG009, KN539403.1_FG005, KN539426.1_FG003, KN539429.1_FG004,
KN539435.1_FG010, KN539441.1_FG012, KN539445.1_FG004, KN539451.1_FG007, KN539453.1_FG007, KN539454.1_FG011, KN539462.1_FG006, KN539477.1_FG017, KN539479.1_FG006, KN539479.1_FG012, KN539484.1_FG005, KN539502.1_FG005, KN539507.1_FG007, KN539509.1_FG002, KN539511.1_FG008, KN539515.1_FG011, KN539516.1_FG004, KN539517.1_FG005, KN539521.1_FG011, KN539534.1_FG009, KN539535.1_FG009, KN539549.1_FG003, KN539559.1_FG001, KN539564.1_FG003, KN539572.1_FG006,
KN539575.1_FG006, KN539580.1_FG001, KN539582.1_FG005, KN539582.1_FG007, KN539586.1_FG009, KN539587.1_FG006, KN539592.1_FG007, KN539594.1_FG005, KN539594.1_FG012, KN539596.1_FG005, KN539598.1_FG003, KN539601.1_FG005, KN539602.1_FG003, KN539602.1_FG005, KN539606.1_FG002, KN539607.1_FG006, KN539612.1_FG004, KN539617.1_FG002, KN539620.1_FG001, KN539620.1_FG009, KN539622.1_FG005, KN539623.1_FG008, KN539626.1_FG008, KN539632.1_FG008, KN539645.1_FG004,
KN539656.1_FG007, KN539658.1_FG005, KN539664.1_FG003, KN539672.1_FG007, KN539679.1_FG001, KN539692.1_FG008, KN539699.1_FG001, KN539700.1_FG006, KN539701.1_FG001, KN539713.1_FG002, KN539724.1_FG003, KN539731.1_FG002, KN539731.1_FG003, KN539735.1_FG010, KN539737.1_FG001, KN539759.1_FG007, KN539774.1_FG004, KN539781.1_FG002, KN539786.1_FG007, KN539790.1_FG013, KN539793.1_FG005, KN539796.1_FG009, KN539797.1_FG004, KN539824.1_FG001, KN539841.1_FG001,
KN539844.1_FG004, KN539854.1_FG002, KN539864.1_FG001, KN539868.1_FG007, KN539876.1_FG003, KN539885.1_FG012, KN539891.1_FG003, KN539893.1_FG005, KN539896.1_FG001, KN539898.1_FG009, KN539914.1_FG003, KN539918.1_FG005, KN539927.1_FG008, KN539928.1_FG005, KN539935.1_FG007, KN539939.1_FG003, KN539945.1_FG005, KN539957.1_FG007, KN539958.1_FG005, KN539958.1_FG007, KN539961.1_FG003, KN539969.1_FG003, KN539973.1_FG005, KN539981.1_FG003, KN539982.1_FG004,
KN539987.1_FG007, KN539996.1_FG007, KN540000.1_FG001, KN540005.1_FG003, KN540007.1_FG004, KN540010.1_FG003, KN540036.1_FG003, KN540043.1_FG003, KN540049.1_FG001, KN540062.1_FG004, KN540062.1_FG005, KN540099.1_FG001, KN540104.1_FG001, KN540107.1_FG001, KN540113.1_FG007, KN540134.1_FG002, KN540149.1_FG003, KN540163.1_FG002, KN540206.1_FG001, KN540211.1_FG001, KN540211.1_FG002, KN540232.1_FG004, KN540233.1_FG008, KN540252.1_FG004, KN540257.1_FG005,
KN540266.1_FG002, KN540272.1_FG002, KN540292.1_FG002, KN540342.1_FG004, KN540343.1_FG003, KN540356.1_FG001, KN540358.1_FG001, KN540359.1_FG006, KN540374.1_FG003, KN540375.1_FG002, KN540388.1_FG004, KN540395.1_FG001, KN540400.1_FG001, KN540402.1_FG003, KN540410.1_FG004, KN540424.1_FG003, KN540426.1_FG001, KN540427.1_FG003, KN540428.1_FG001, KN540433.1_FG001, KN540447.1_FG003, KN540452.1_FG001, KN540455.1_FG007, KN540503.1_FG006, KN540504.1_FG006,
KN540515.1_FG001, KN540522.1_FG003, KN540548.1_FG002, KN540556.1_FG005, KN540576.1_FG006, KN540584.1_FG003, KN540624.1_FG001, KN540650.1_FG002, KN540661.1_FG005, KN540715.1_FG007, KN540721.1_FG003, KN540721.1_FG005, KN540742.1_FG001, KN540747.1_FG005, KN540767.1_FG002, KN540801.1_FG001, KN540801.1_FG002, KN540801.1_FG004, KN540831.1_FG002, KN540834.1_FG002, KN540855.1_FG004, KN540866.1_FG003, KN540904.1_FG003, KN540905.1_FG004, KN540915.1_FG008,
KN540936.1_FG001, KN540995.1_FG001, KN540998.1_FG003, KN541024.1_FG003, KN541054.1_FG001, KN541060.1_FG001, KN541110.1_FG001, KN541110.1_FG004, KN541133.1_FG001, KN541134.1_FG003, KN541175.1_FG001, KN541184.1_FG001, KN541195.1_FG006, KN541210.1_FG004, KN541235.1_FG003, KN541275.1_FG002, KN541303.1_FG001, KN541320.1_FG004, KN541424.1_FG001, KN541429.1_FG004, KN541474.1_FG002, KN541477.1_FG001, KN541487.1_FG001, KN541527.1_FG003, KN541533.1_FG003,
KN541550.1_FG001, KN541570.1_FG002, KN541596.1_FG001, KN541601.1_FG001, KN541612.1_FG002, KN541652.1_FG002, KN541686.1_FG002, KN541695.1_FG002, KN541696.1_FG002, KN541710.1_FG001, KN541731.1_FG001, KN541744.1_FG004, KN541750.1_FG002, KN541760.1_FG001, KN541815.1_FG001, KN541846.1_FG001, KN541852.1_FG002, KN541871.1_FG001, KN541895.1_FG003, KN542018.1_FG001, KN542029.1_FG002, KN542048.1_FG001, KN542062.1_FG002, KN542097.1_FG001, KN542118.1_FG002,
KN542175.1_FG001, KN542319.1_FG001, KN542349.1_FG002, KN542480.1_FG001, KN542760.1_FG002, KN542778.1_FG001, KN542780.1_FG002, KN542856.1_FG001, KN542864.1_FG001, KN543027.1_FG001, KN543239.1_FG001, KN543269.1_FG002, KN543287.1_FG001, KN543346.1_FG001, KN543353.1_FG001, KN543371.1_FG001, KN543385.1_FG001, KN543390.1_FG001, KN543463.1_FG001, KN543468.1_FG001, KN543484.1_FG002, KN543498.1_FG002, KN543624.1_FG002, KN543668.1_FG001, KN543762.1_FG001,
KN543781.1_FG002, KN543804.1_FG002, KN543875.1_FG001, KN544157.1_FG001, KN544414.1_FG001, KN544520.1_FG001, KN544550.1_FG001, KN544906.1_FG001, KN544998.1_FG001, KN545078.1_FG001, KN545661.1_FG001, KN546781.1_FG001, KN547185.1_FG001, KN547831.1_FG001
